D-gluconate degradation in Upupa epops

Class: Carbohydrate acid metabolism. Proteins placed by automatic annotation (unreviewed entries).

Member: gluconokinase (EC 2.7.1.12). Genes: Idnk (UPUEPO_R09900, A0A7K6BE62)
  D-gluconate + ATP = 6-phospho-D-gluconate + ADP + H(+) [RHEA:19433]
